Glycine, serine and threonine metabolism in unclassified Ruminococcaceae (metagenomic species pangenome msp_0624)
Subsystem of Gut microbiome atlas model msp_0624, a genome-scale metabolic model of unclassified Ruminococcaceae (metagenomic species pangenome msp_0624). It holds 15 reactions.
The model file names no subsystems; reactions are grouped by the subsystem or pathway that their identifiers have in BiGG, VMH, KEGG or MetaCyc, so a group may be only a fragment of its pathway.

1. ATP:L-aspartate 4-phosphotransferase (rxn00337), EC 2.7.2.4
   ATP + L-Aspartate + H+ ⇌ ADP + 4-Phospho-L-aspartate  (cytosol)

2. L-Aspartate-4-semialdehyde:NADP+ oxidoreductase (phosphorylating) (rxn01643), EC 1.2.1.11
   NADP + Phosphate + L-Aspartate4-semialdehyde ⇌ NADPH + 4-Phospho-L-aspartate  (cytosol)

3. 5,10-Methylenetetrahydrofolate:glycine hydroxymethyltransferase (rxn00692), EC 2.1.2.1
   H2O + Glycine + 5-10-Methylenetetrahydrofolate ⇌ L-Serine + Tetrahydrofolate  (cytosol)

4. L-serine ammonia-lyase (rxn00165), EC 4.2.1.13, 4.3.1.15, 4.3.1.17, 4.3.1.19
   L-Serine → NH3 + Pyruvate  (cytosol)

5. CDPdiacylglycerol:L-serine 3-O-phosphatidyltransferase (rxn06044), EC 2.7.8.8
   L-Serine + CDP-diacylglycerol → CMP + H+ + ps_BS  (cytosol)

6. L-Cystathionine Lysteine-lyase (deaminating) (rxn00742), EC 4.4.1.1
   H2O + Cystathionine ⇌ NH3 + L-Cysteine + 2-Oxobutyrate  (cytosol)

7. D-Glycerate:NADP+ 2-oxidoreductase (rxn01011), EC 1.1.1.26, 1.1.1.29, 1.1.1.81
   NADH + H+ + Hydroxypyruvate → NAD + Glycerate  (cytosol)

8. D-Glycerate:NADP+ 2-oxidoreductase (rxn01013), EC 1.1.1.79, 1.1.1.81
   NADPH + H+ + Hydroxypyruvate → NADP + Glycerate  (cytosol)

9. O-Phospho-L-homoserine phospho-lyase (adding water) (rxn01069), EC 4.2.3.1, 4.2.99.2
   H2O + O-Phospho-L-homoserine → Phosphate + H+ + L-Threonine  (cytosol)

10. dihydrolipoylprotein:NAD+ oxidoreductase (rxn06493), EC 1.8.1.4
   NAD + Dihydrolipolprotein ⇌ NADH + H+ + Lipoylprotein  (cytosol)

11. Glycine:2-oxoglutarate aminotransferase (rxn00275), EC 2.6.1.4
   2-Oxoglutarate + Glycine ⇌ L-Glutamate + Glyoxalate  (cytosol)

12. 3-Phosphoserine:2-oxoglutarate aminotransferase (rxn02914), EC 2.6.1.52
   2-Oxoglutarate + phosphoserine ⇌ L-Glutamate + 3-Phosphonooxypyruvate  (cytosol)

13. L-2,4-diaminobutyrate:2-oxoglutarate 4-aminotransferase (rxn04786), EC 2.6.1.76
   L-Glutamate + L-Aspartate4-semialdehyde ⇌ 2-Oxoglutarate + L-2,4-Diaminobutyrate  (cytosol)

14. L-2,4-diaminobutanoate carboxy-lyase (rxn07465), EC 4.1.1.86
   H+ + L-2,4-Diaminobutyrate → CO2 + 1,3-Propanediamine  (cytosol)

15. 3-Phospho-D-glycerate:NAD+ 2-oxidoreductase (rxn01101), EC 1.1.1.95
   NADH + H+ + 3-Phosphonooxypyruvate → NAD + 3-Phosphoglycerate  (cytosol)